L-proline biosynthesis in Mus caroli

Class: Amino-acid biosynthesis. Proteins placed by automatic annotation (unreviewed entries).

Sub-pathway: L-glutamate 5-semialdehyde from L-glutamate
Step 2 of 2: glutamate-5-semialdehyde dehydrogenase (EC 1.2.1.41); glutamate 5-kinase (EC 2.7.2.11). Genes: Aldh18a1 (A0A6P5NXK2)
  L-glutamate 5-semialdehyde + phosphate + NADP(+) = L-glutamyl 5-phosphate + NADPH + H(+) [RHEA:19541]
  L-glutamate + ATP = L-glutamyl 5-phosphate + ADP [RHEA:14877]

Sub-pathway: L-glutamate 5-semialdehyde from L-ornithine
Step 1 of 1: ornithine aminotransferase (EC 2.6.1.13). Genes: Oat (A0A6P5Q300)
  a 2-oxocarboxylate + L-ornithine = L-glutamate 5-semialdehyde + an L-alpha-amino acid [RHEA:13877]
  L-ornithine + 2-oxoglutarate = L-glutamate 5-semialdehyde + L-glutamate [RHEA:25160]

Sub-pathway: L-proline from L-glutamate 5-semialdehyde
Step 1 of 1: pyrroline-5-carboxylate reductase (EC 1.5.1.2). Genes: Pycr1 (A0A6P5QQL4), Pycr3 (A0A6P5R687)
  L-proline + NAD(+) = (S)-1-pyrroline-5-carboxylate + NADH + 2 H(+) [RHEA:14105]
  L-proline + NADP(+) = (S)-1-pyrroline-5-carboxylate + NADPH + 2 H(+) [RHEA:14109]
Step 1 of 1: pyrroline-5-carboxylate reductase (EC 1.5.1.2). Genes: Pycr2 (A0A6P5PCN2), Pycr1 (A0A6P7RF05)
  L-proline + NADP(+) = (S)-1-pyrroline-5-carboxylate + NADPH + 2 H(+) [RHEA:14109]
  L-proline + NAD(+) = (S)-1-pyrroline-5-carboxylate + NADH + 2 H(+) [RHEA:14105]
